Pathway: Monobactam biosynthesis - Mesoterricola sediminis
KEGG pathway msea00261
Organism: Mesoterricola sediminis (Prokaryotes > Bacteria > Acidobacteriota > Mesoterricola)
Genes are placed on KEGG's reference pathway by orthology. The organism may not use every step.
Class: Metabolism > Biosynthesis of other secondary metabolites

Monobactams are beta-lactam antibiotics containing a monocyclic beta-lactam nucleus, which is structurally different from penicillin and cephalosporin core structures with another fused ring. This diagram shows biosynthesis of nocardicin A, a naturally occurring monobactam, via the pentapeptide formed by condensation of L-4-hydroxyphenylglycine (L-pHPG), L-arginine and L-serine. Other naturally occurring monobactams are also shown but the biosynthetic pathway is not yet fully characterized. Sulfazecin and other 3-aminomonobactamic acid derivatives are derived from serine or threonine, and tabtoxinine-beta-lactam is a phytotoxin. Aztreonam, a synthetic monobactam originally isolated as SQ 26,180 from Chromobacterium violaceum, is the first clinically used monobactam.

Reactions
- L-Aspartate => 4-Phospho-L-aspartate. ATP + L-Aspartate <=> ADP + 4-Phospho-L-aspartate (R00480, EC 2.7.2.4). Catalysed by aspartate kinase: METESE_02180, lysC (METESE_07490); bifunctional aspartokinase / homoserine dehydrogenase 1: thrA (METESE_20820).
- Pyruvate + L-Aspartate 4-semialdehyde => (2S,4S)-4-Hydroxy-2,3,4,5-tetrahydrodipicolinate. L-Aspartate 4-semialdehyde + Pyruvate <=> (2S,4S)-4-Hydroxy-2,3,4,5-tetrahydrodipicolinate + H2O (R10147, EC 4.3.3.7). Catalysed by 4-hydroxy-tetrahydrodipicolinate synthase: dapA (METESE_07470).
- (2S,4S)-4-Hydroxy-2,3,4,5-tetrahydrodipicolinate => 2,3,4,5-Tetrahydrodipicolinate. 2,3,4,5-Tetrahydrodipicolinate + NAD+ + H2O <=> (2S,4S)-4-Hydroxy-2,3,4,5-tetrahydrodipicolinate + NADH + H+ (R04198, EC 1.17.1.8). Catalysed by 4-hydroxy-tetrahydrodipicolinate reductase: dapB (METESE_07480).
- (2S,4S)-4-Hydroxy-2,3,4,5-tetrahydrodipicolinate => 2,3,4,5-Tetrahydrodipicolinate. 2,3,4,5-Tetrahydrodipicolinate + NADP+ + H2O <=> (2S,4S)-4-Hydroxy-2,3,4,5-tetrahydrodipicolinate + NADPH + H+ (R04199, EC 1.17.1.8). Catalysed by 4-hydroxy-tetrahydrodipicolinate reductase: dapB.

Other genes on the map
- METESE_07420: aspartate-semialdehyde dehydrogenase [K00133; EC 1.2.1.11]
